Siroheme biosynthesis in beta proteobacterium KB13

Class: Porphyrin-containing compound metabolism. Proteins placed by automatic annotation (unreviewed entries).

Sub-pathway: sirohydrochlorin from precorrin-2
Step 1 of 1: precorrin-2 dehydrogenase (EC 1.3.1.76). Genes: KB13_934 (B6BWN4)
  precorrin-2 + NAD(+) = sirohydrochlorin + NADH + 2 H(+) [RHEA:15613]
